EMBL GEMs Gloeobacter kilaueensis JS1: Inorganic Ion Transport and Metabolism
Organism: Gloeobacter kilaueensis JS1
31 reactions and 36 genes.
The model file names no subsystems; reactions are grouped by the subsystem or pathway that their identifiers have in BiGG, VMH, KEGG or MetaCyc, so a group may be only a fragment of its pathway.

1. Calcium (Ca+2) transport out via proton antiport (periplasm) (CA2t3pp)
   Calcium [cytosol] + H+ [periplasm] -> H+ [cytosol] + Calcium [periplasm]
   Genes: WP_023173210.1

2. Calcium / sodium antiporter (1:1) (CAt6pp)
   Calcium [cytosol] + Sodium [periplasm] <-> Sodium [cytosol] + Calcium [periplasm]
   Genes: WP_041244536.1

3. Chloride transport out via proton antiport (2:1) (periplasm) (CLt3_2pp)
   H+ [cytosol] + 2 Chloride [periplasm] -> 2 Chloride [cytosol] + H+ [periplasm]
   Genes: WP_023172810.1

4. Cobalt (Co+2) ABC transporter (periplasm) (COBALT2abcpp)
   ATP [cytosol] + Co2+ [cytosol] + H2O [cytosol] -> ADP [cytosol] + H+ [cytosol] + Phosphate [cytosol] + Co2+ [periplasm]
   Genes: WP_023173428.1

5. Cuprous Oxidase (Cu+1) (CU1Opp), EC 1.16.3
   4 Cu+ + 4 H+ + O2 -> 4 Cu2+ + 2 H2O  (periplasm)
   Genes: WP_023172001.1

6. Copper transport in via permease (no H+) (CU2tpp)
   Cu2+ [periplasm] -> Cu2+ [cytosol]

7. Copper (Cu+2) ABC transporter (periplasm) (CU2abcpp), EC 3.6.3.4
   ATP [cytosol] + Cu2+ [cytosol] + H2O [cytosol] -> ADP [cytosol] + H+ [cytosol] + Phosphate [cytosol] + Cu2+ [periplasm]
   Genes: WP_023173401.1

8. Enterochelin Esterase (ENTERES), EC 3.1.1
   Enterochelin + 3 H2O -> 3 2,3-dihydroxybenzoylserine + 3 H+  (cytosol)

9. FMNH2-dependent monooxygenase (FDMO), EC 1.14.14.5
   Reduced FMN + Isethionic acid + O2 -> FMN + Glycolaldehyde + H+ + H2O + Sulfite  (cytosol)
   Genes: WP_023174855.1

10. FMNH2-dependent monooxygenase (methanesulfonate) (FDMO2), EC 1.14.14.5
   Reduced FMN + Methanesulfonate + O2 -> Formaldehyde + FMN + H+ + H2O + Sulfite  (cytosol)
   Genes: WP_023174855.1

11. FMNH2-dependent monooxygenase (ethanesulfonate) (FDMO3)
   Ethanesulfonate + Reduced FMN + O2 -> Acetaldehyde + FMN + H+ + H2O + Sulfite  (cytosol)
   Genes: WP_023174855.1

12. FMNH2-dependent monooxygenase (butanesulfonate) (FDMO4), EC 1.14.14.5
   Butanesulfonate + Reduced FMN + O2 -> Butanal + FMN + H+ + H2O + Sulfite  (cytosol)
   Genes: WP_023174855.1

13. FMNH2-dependent monooxygenase (sulfoacetate) (FDMO6)
   Reduced FMN + O2 + Sulfoacetate -> FMN + Glyoxylate + H+ + H2O + Sulfite  (cytosol)
   Genes: WP_023174855.1

14. Iron (II) transport via ABC system (periplasm) (FE2abcpp)
   ATP [cytosol] + H2O [cytosol] + Fe2+ [periplasm] -> ADP [cytosol] + Fe2+ [cytosol] + H+ [cytosol] + Phosphate [cytosol]
   Genes: WP_081705133.1

15. Ferroxidase (FEROpp), EC 1.16.3.1
   4 Fe2+ + 4 H+ + O2 -> 4 Fe3+ + 2 H2O  (periplasm)
   Genes: WP_023172001.1

16. Magnesium (Mg+2) ABC transporter (ubtake, periplasm) (MG2uabcpp), EC 3.6.3.2
   ATP [cytosol] + H2O [cytosol] + Magnesium [periplasm] -> ADP [cytosol] + H+ [cytosol] + Magnesium [cytosol] + Phosphate [cytosol]
   Genes: WP_023173253.1 or WP_023173665.1 or WP_041244601.1

17. Molybdate transport via ABC system (periplasm) (MOBDabcpp), EC 3.6.3.29
   ATP [cytosol] + H2O [cytosol] + Molybdate [periplasm] -> ADP [cytosol] + H+ [cytosol] + Molybdate [cytosol] + Phosphate [cytosol]
   Genes: (WP_023172266.1 and WP_023175743.1) or (WP_023173794.1 and WP_023175446.1 and WP_023175447.1 and WP_023175743.1)

18. Sodium transport out via proton antiport (cytoplasm to periplasm) (NAt3pp)
   Sodium [cytosol] + H+ [periplasm] -> H+ [cytosol] + Sodium [periplasm]
   Genes: WP_023174763.1 or WP_081705393.1

19. Ammonia reversible transport (periplasm) (NH4tpp)
   Ammonium [periplasm] <-> Ammonium [cytosol]
   Genes: WP_023174974.1 (can also be spontaneous)

20. O2 transport via diffusion (periplasm) (O2tpp)
   O2 [periplasm] <-> O2 [cytosol]
   Genes: none (spontaneous)

21. Phosphate reversible transport via symport (periplasm) (PIt2rpp)
   H+ [periplasm] + Phosphate [periplasm] <-> H+ [cytosol] + Phosphate [cytosol]
   Genes: WP_023175947.1

22. Phosphate transport via ABC system (uptake, periplasm) (PIuabcpp), EC 3.6.3.27
   ATP [cytosol] + H2O [cytosol] + Phosphate [periplasm] -> ADP [cytosol] + H+ [cytosol] + 2 Phosphate [cytosol]
   Genes: WP_023171519.1 and WP_023171520.1 and WP_023171522.1 and WP_023171829.1

23. Salmochelin S4 Fe III transport via ABC system periplasm (SALCHS4FEabcpp)
   ATP [cytosol] + H2O [cytosol] + Salmochelin-S4-Fe-III [periplasm] -> ADP [cytosol] + H+ [cytosol] + Phosphate [cytosol] + Salmochelin-S4-Fe-III [cytosol]

24. Salmochelin S4 Fe III reduction Fe III unloading (SALCHS4FER1)
   FADH2 + 2 Salmochelin-S4-Fe-III -> FAD + 2 Fe2+ + 2 H+ + 2 Salmochelin-S4  (cytosol)

25. Salmochelin S4 transport secretion periplasm (SALCHS4tex)
   H+ [periplasm] + Salmochelin-S4 [periplasm] -> H+ [cytosol] + Salmochelin-S4 [extracellular space]

26. Sulfate transport via ABC system (periplasm) (SULabcpp), EC 3.6.3.25
   ATP [cytosol] + H2O [cytosol] + Sulfate [periplasm] -> ADP [cytosol] + H+ [cytosol] + Phosphate [cytosol] + Sulfate [cytosol]
   Genes: (WP_023171277.1 and WP_023172625.1 and WP_023172626.1 and WP_051382698.1) or (WP_023173794.1 and WP_023175446.1 and WP_023175447.1 and WP_023175743.1)

27. Thiosulfate transport via ABC system (periplasm) (TSULabcpp), EC 3.6.3.25
   ATP [cytosol] + H2O [cytosol] + Thiosulfate [periplasm] -> ADP [cytosol] + H+ [cytosol] + Phosphate [cytosol] + Thiosulfate [cytosol]
   Genes: WP_023173794.1 and WP_023175446.1 and WP_023175447.1 and WP_023175743.1

28. Zinc (Zn+2) ABC transporter, efflux (periplasm) (ZN2abcpp), EC 3.6.3.5
   ATP [cytosol] + H2O [cytosol] + Zinc [cytosol] -> ADP [cytosol] + H+ [cytosol] + Phosphate [cytosol] + Zinc [periplasm]
   Genes: WP_023173412.1

29. Potassium ABC transporter (periplasm) (Kabcpp), EC 3.6.3.12
   ATP [cytosol] + H2O [cytosol] + Potassium [periplasm] -> ADP [cytosol] + H+ [cytosol] + Potassium [cytosol] + Phosphate [cytosol]
   Genes: (WP_023174162.1 and WP_023174163.1 and WP_023174166.1) or (WP_023174163.1 and WP_023174166.1 and WP_023174167.1)

30. Potassium transport out via proton antiport (periplasm) (Kt3pp)
   Potassium [cytosol] + H+ [periplasm] -> H+ [cytosol] + Potassium [periplasm]
   Genes: WP_023172727.1

31. Potassium transport in via proton symport (periplasm) (Kt2pp)
   H+ [periplasm] + Potassium [periplasm] -> H+ [cytosol] + Potassium [cytosol]
   Genes: WP_023175559.1 or WP_081705243.1

Genes: WP_023173210.1, WP_041244536.1, WP_023172810.1, WP_023173428.1, WP_023172001.1, WP_023173401.1, WP_023174855.1, WP_081705133.1, WP_023174162.1, WP_023174163.1, WP_023174166.1, WP_023174167.1, WP_023175559.1, WP_081705243.1, WP_023172727.1, WP_023173253.1, WP_023173665.1, WP_041244601.1, WP_023172266.1, WP_023175743.1, WP_023173794.1, WP_023175446.1, WP_023175447.1, WP_023174763.1, WP_081705393.1, WP_023174974.1, WP_023175947.1, WP_023171519.1, WP_023171520.1, WP_023171522.1, WP_023171829.1, WP_023171277.1, WP_023172625.1, WP_023172626.1, WP_051382698.1, WP_023173412.1